A KEGG organism pathway
Organism: Allocoprobacillus halotolerans (Prokaryotes > Bacteria > other Bacillota > Allocoprobacillus)
Derived from the reference map by orthology, which does not show that the pathway is active here.

## Reactions
  L-Glutamate <=> Ammonia + 2-Oxoglutarate. L-Glutamate + NADP+ + H2O <=> 2-Oxoglutarate + Ammonia + NADPH + H+ (R00248, EC 1.4.1.13, 1.4.1.4). Catalysed by glutamate dehydrogenase (NADP+): gdhA (NMU03_11275); glutamate synthase (NADPH) small chain: NMU03_08250, gltA (NMU03_09125).
  L-Glutamine + 2-Oxoglutarate => L-Glutamate. 2 L-Glutamate + NADP+ <=> L-Glutamine + 2-Oxoglutarate + NADPH + H+ (R00114, EC 1.4.1.13). Catalysed by glutamate synthase (NADPH) small chain: NMU03_08250, gltA.
  L-Glutamate => L-Glutamine. ATP + L-Glutamate + Ammonia <=> ADP + Orthophosphate + L-Glutamine (R00253, EC 6.3.1.2). Catalysed by glutamine synthetase: NMU03_08230, NMU03_02935.
  L-Glutamine => Ammonia + L-Glutamate. L-Glutamine + H2O <=> L-Glutamate + Ammonia (R00256, EC 6.3.5.5). Catalysed by carbamoyl-phosphate synthase large subunit: carB (NMU03_08220); carbamoyl-phosphate synthase small subunit: NMU03_08275.
  L-Glutamine => Carbamoyl phosphate. 2 ATP + L-Glutamine + HCO3- + H2O <=> 2 ADP + Orthophosphate + L-Glutamate + Carbamoyl phosphate (R00575, EC 6.3.5.5). Catalysed by carbamoyl-phosphate synthase large subunit: carB; carbamoyl-phosphate synthase small subunit: NMU03_08275.
  L-Glutamine => 5-Phosphoribosylamine. 5-Phosphoribosylamine + Diphosphate + L-Glutamate <=> L-Glutamine + 5-Phospho-alpha-D-ribose 1-diphosphate + H2O (R01072, EC 2.4.2.14). Catalysed by amidophosphoribosyltransferase: purF (NMU03_08225).
  L-Asparagine => L-Aspartate. L-Asparagine + H2O <=> L-Aspartate + Ammonia (R00485, EC 3.5.1.1). Catalysed by L-asparaginase: NMU03_02390.
  L-Aspartate <=> L-Asparagine. ATP + L-Aspartate + L-Glutamine + H2O <=> AMP + Diphosphate + L-Asparagine + L-Glutamate (R00578, EC 6.3.5.4). Catalysed by asparagine synthase (glutamine-hydrolysing): asnB (NMU03_03525), asnB (NMU03_08760).
  L-Aspartate => N6-(1,2-Dicarboxyethyl)-AMP. GTP + IMP + L-Aspartate <=> GDP + Orthophosphate + N6-(1,2-Dicarboxyethyl)-AMP (R01135, EC 6.3.4.4). Catalysed by adenylosuccinate synthase: NMU03_00260.
  L-Aspartate => N-(L-Arginino)succinate. ATP + L-Citrulline + L-Aspartate <=> AMP + Diphosphate + N-(L-Arginino)succinate (R01954, EC 6.3.4.5). Catalysed by argininosuccinate synthase: NMU03_07705.

The pathway described above: Alanine, aspartate and glutamate metabolism - Allocoprobacillus halotolerans
KEGG pathway ahq00250
Class: Metabolism > Amino acid metabolism
